Gut microbiome atlas model msp_0502: Phenylalanine metabolism
Organism: unclassified Bacteroides (metagenomic species pangenome msp_0502)
4 reactions.
The model file names no subsystems; reactions are grouped by the subsystem or pathway that their identifiers have in BiGG, VMH, KEGG or MetaCyc, so a group may be only a fragment of its pathway.

- 2-Oxoglutarate + L-Phenylalanine <=> L-Glutamate + Phenylpyruvate in the cytosol. L-Phenylalanine:2-oxoglutarate aminotransferase (EC 2.6.1.1, 2.6.1.1, 2.6.1.9, 2.6.1.5, 2.6.1.57, 2.6.1.58, 2.6.1.9), no gene assigned.
- S-Adenosyl-L-methionine + Caffeoyl-CoA => S-Adenosyl-homocysteine + H+ + Feruloyl-CoA in the cytosol. S-Adenosyl-L-methionine:caffeoyl-CoA 3-O-methyltransferase (EC 2.1.1.104), no gene assigned.
- NADH + H+ + (E)-Cinnamate => NAD + Phenylpropanoate in the cytosol. Phenylpropanoate:NAD+ delta2-oxidoreductase (EC 1.3.1.31), no gene assigned.
- NADH + H+ + 3-Oxoadipyl-CoA => NAD + (3S)-3-Hydroxyadipyl-CoA in the cytosol. (S)-3-hydroxyacyl-CoA:NAD+ oxidoreductase (EC 1.1.1.35), no gene assigned.